One subsystem of Gut microbiome atlas model msp_1100, a genome-scale metabolic model of unclassified Clostridiales 5 (metagenomic species pangenome msp_1100): 18 reactions.
The model file names no subsystems; reactions are grouped by the subsystem or pathway that their identifiers have in BiGG, VMH, KEGG or MetaCyc, so a group may be only a fragment of its pathway.

1. ATP:L-aspartate 4-phosphotransferase, EC 2.7.2.4
   ATP + L-Aspartate + H+ <-> ADP + 4-Phospho-L-aspartate  (cytosol)

2. L-Aspartate-4-semialdehyde:NADP+ oxidoreductase (phosphorylating), EC 1.2.1.11
   NADP + Phosphate + L-Aspartate4-semialdehyde <-> NADPH + 4-Phospho-L-aspartate  (cytosol)

3. O-Phospho-L-homoserine phospho-lyase (adding water), EC 4.2.3.1, 4.2.99.2
   H2O + O-Phospho-L-homoserine -> Phosphate + H+ + L-Threonine  (cytosol)

4. L-threonine ammonia-lyase, EC 4.3.1.19
   L-Threonine -> NH3 + 2-Oxobutyrate  (cytosol)

5. 3-Phosphoserine:2-oxoglutarate aminotransferase, EC 2.6.1.52
   2-Oxoglutarate + phosphoserine <-> L-Glutamate + 3-Phosphonooxypyruvate  (cytosol)

6. Glycine:2-oxoglutarate aminotransferase, EC 2.6.1.4
   2-Oxoglutarate + Glycine <-> L-Glutamate + Glyoxalate  (cytosol)

7. 3-Phospho-D-glycerate:NAD+ 2-oxidoreductase, EC 1.1.1.95
   NADH + H+ + 3-Phosphonooxypyruvate -> NAD + 3-Phosphoglycerate  (cytosol)

8. L-Allothreonine acetaldehyde-lyase, EC 4.1.2.5
   L-Allothreonine -> Glycine + Acetaldehyde  (cytosol)

9. L-Threonine acetaldehyde-lyase, EC 4.1.2.5
   Glycine + Acetaldehyde -> L-Threonine  (cytosol)

10. 5,10-Methylenetetrahydrofolate:glycine hydroxymethyltransferase, EC 2.1.2.1
   H2O + Glycine + 5-10-Methylenetetrahydrofolate <-> L-Serine + Tetrahydrofolate  (cytosol)

11. L-serine ammonia-lyase, EC 4.2.1.13, 4.3.1.15, 4.3.1.17, 4.3.1.19
   L-Serine -> NH3 + Pyruvate  (cytosol)

12. L-Serine hydro-lyase (adding indoleglycerol-phosphate), EC 4.2.1.20
   L-Serine + Indoleglycerol phosphate -> H2O + L-Tryptophan + Glyceraldehyde3-phosphate  (cytosol)

13. CDPdiacylglycerol:L-serine 3-O-phosphatidyltransferase, EC 2.7.8.8
   L-Serine + CDP-diacylglycerol -> CMP + H+ + ps_BS  (cytosol)

14. S-aminomethyldihydrolipoylprotein:(6S)-tetrahydrofolate, EC 2.1.2.10
   Tetrahydrofolate + S-Aminomethyldihydrolipoylprotein <-> NH3 + 5-10-Methylenetetrahydrofolate + Dihydrolipolprotein  (cytosol)

15. dihydrolipoylprotein:NAD+ oxidoreductase, EC 1.8.1.4
   NAD + Dihydrolipolprotein <-> NADH + H+ + Lipoylprotein  (cytosol)

16. glycine:lipoylprotein oxidoreductase (decarboxylating and, EC 1.4.4.2
   Glycine + H+ + Lipoylprotein -> CO2 + S-Aminomethyldihydrolipoylprotein  (cytosol)

17. choline dehydrogenase, EC 1.1.1.1
   NADH + H+ + Betaine aldehyde -> NAD + Choline  (cytosol)

18. rxn12191, EC 1.1.1.1
   NADPH + H+ + Betaine aldehyde -> NADP + Choline  (cytosol)

Subsystem: Glycine, serine and threonine metabolism